Glyoxylate and dicarboxylate metabolism in Enterococcus faecalis ERR2221223
Subsystem of AGORA2 Enterococcus faecalis ERR2221223, a genome-scale metabolic model of Enterococcus faecalis ERR2221223, version 2.01. It holds 3 reactions and 2 genes.

reaction | equation | compartment | EC | gene rule | PMID
Phosphoglycolate Phosphatase | 2-phosphonatoglycolate(3-) + H2O => glycolate + phosphate | cytosol | 3.1.3.18 | ERR2221223.contigs.RAST.CDS.1843 | -
tartronate semialdehyde reductase irreversible | 2-Hydroxy-3-oxopropanoate + H+ + NADH => D-glycerate + NAD+ | cytosol | - | ERR2221223.contigs.RAST.CDS.678 | -
tartronate semialdehyde reductase, NADP | 2-Hydroxy-3-oxopropanoate + H+ + NADPH <=> D-glycerate + NADP+ | cytosol | 1.1.1.60 | ERR2221223.contigs.RAST.CDS.678 | -

Genes: ERR2221223.contigs.RAST.CDS.1843, ERR2221223.contigs.RAST.CDS.678